Peptidoglycan recycling in Deinococcus humi

Class: Cell wall biogenesis. Proteins placed by automatic annotation (unreviewed entries).

Member: anhydro-N-acetylmuramic acid kinase (EC 2.7.1.170). Genes: anmK (HNQ08_002003, A0A7W8JTY2)
  1,6-anhydro-N-acetyl-beta-muramate + ATP + H2O = N-acetyl-D-muramate 6-phosphate + ADP + H(+) [RHEA:24952]
